Pathway: Nicotinate and nicotinamide metabolism - Xenorhabdus bovienii CS03
KEGG pathway xbv00760
Organism: Xenorhabdus bovienii CS03 (Prokaryotes > Bacteria > Enterobacteria > Xenorhabdus)
Projected from a reference pathway through KEGG orthologs, so not all of it need apply to this organism.
Class: Metabolism > Metabolism of cofactors and vitamins

[Reactions]
- Nicotinate D-ribonucleotide <=> Deamino-NAD+. ATP + Nicotinate D-ribonucleotide <=> Diphosphate + Deamino-NAD+ (R03005, EC 2.7.7.1, 2.7.7.18). Catalysed by nicotinate-nucleotide adenylyltransferase: nadD (XBW1_3575); HTH-type transcriptional regulator, transcriptional repressor of NAD biosynthesis genes: nadR (XBW1_1109).
- Deamino-NAD+ => NAD+. ATP + Deamino-NAD+ + L-Glutamine + H2O <=> AMP + Diphosphate + NAD+ + L-Glutamate (R00257, EC 6.3.5.1). Catalysed by NAD+ synthase (glutamine-hydrolysing): nadE (XBW1_1764).
- Succinate semialdehyde => Succinate. Succinate semialdehyde + NAD+ + H2O <=> Succinate + NADH + H+ (R00713, EC 1.2.1.16). Catalysed by succinate-semialdehyde dehydrogenase / glutarate-semialdehyde dehydrogenase: gabD (XBW1_1474).
- Succinate semialdehyde => Succinate. Succinate semialdehyde + NADP+ + H2O <=> Succinate + NADPH + H+ (R00714, EC 1.2.1.16, 1.2.1.79). Catalysed by succinate-semialdehyde dehydrogenase / glutarate-semialdehyde dehydrogenase: gabD.
- Nicotinate D-ribonucleotide <=> Nicotinate. Nicotinate D-ribonucleotide + Diphosphate + ADP + Orthophosphate <=> Nicotinate + 5-Phospho-alpha-D-ribose 1-diphosphate + ATP + H2O + H+ (R01724, EC 6.3.4.21). Catalysed by nicotinate phosphoribosyltransferase: pncB (XBW1_3281).
- Nicotinate D-ribonucleotide => Nicotinate D-ribonucleoside. Nicotinate D-ribonucleotide + H2O <=> Nicotinate D-ribonucleoside + Orthophosphate (R03346, EC 3.1.3.5). Catalysed by 5'-nucleotidase: XBW1_0999; 5'/3'-nucleotidase: surE (XBW1_4040); 5'-nucleotidase / UDP-sugar diphosphatase: ushA (XBW1_0901).
- Nicotinate D-ribonucleoside <=> Nicotinate. Nicotinate D-ribonucleoside + Orthophosphate <=> Nicotinate + alpha-D-Ribose 1-phosphate + H+ (R02295, EC 2.4.2.1). Catalysed by purine-nucleoside phosphorylase: punA (XBW1_4302); purine-nucleoside phosphorylase: deoD (XBW1_1121).
- Deamino-NAD+ => Nicotinate D-ribonucleotide. Deamino-NAD+ + H2O <=> AMP + Nicotinate D-ribonucleotide (R03004, EC 3.6.1.22, 3.6.1.9). Catalysed by NAD+ diphosphatase: nudC (XBW1_0435); nucleoside triphosphate diphosphatase: mazG (XBW1_3958).
- Nicotinamide => Nicotinate. Nicotinamide + H2O <=> Nicotinate + Ammonia (R01268, EC 3.5.1.19). Catalysed by nicotinamidase/pyrazinamidase: pncA (XBW1_2241).
- NAD+ => Nicotinamide D-ribonucleotide. NAD+ + H2O <=> AMP + Nicotinamide D-ribonucleotide (R00103, EC 3.6.1.22, 3.6.1.9). Catalysed by NAD+ diphosphatase: nudC; nucleoside triphosphate diphosphatase: mazG.
- Nicotinamide D-ribonucleotide <=> NAD+. ATP + Nicotinamide D-ribonucleotide <=> Diphosphate + NAD+ (R00137, EC 2.7.7.1, 2.7.7.18). Catalysed by nicotinate-nucleotide adenylyltransferase: nadD; HTH-type transcriptional regulator, transcriptional repressor of NAD biosynthesis genes: nadR.
- NAD+ => NADP+. ATP + NAD+ <=> ADP + NADP+ (R00104, EC 2.7.1.23). Catalysed by NAD+ kinase: ppnK (XBW1_1649).
- NAD+ <=> NADP+. NADPH + NAD+ <=> NADP+ + NADH (R00112, EC 1.6.1.1). Catalysed by NAD(P) transhydrogenase: sthA (XBW1_4616).
- NAD+ => Nicotinamide. NAD+ + Histone N6-acetyl-L-lysine + H2O <=> Nicotinamide + Histone-L-lysine + O-Acetyl-ADP-ribose + H+ (R10633, EC 2.3.1.286). Catalysed by NAD-dependent protein deacetylase/lipoamidase: npdA (XBW1_2468).
- NAD+ => Nicotinamide. NAD+ + Protein N6-acetyl-L-lysine + H2O <=> Nicotinamide + Protein lysine + O-Acetyl-ADP-ribose + H+ (R10634, EC 2.3.1.286). Catalysed by NAD-dependent protein deacetylase/lipoamidase: npdA.
- NAD+ <=> NADP+. NADPH + NAD+ + H+ <=> NADP+ + NADH + H+ (R13176, EC 7.1.1.1). Catalysed by proton-translocating NAD(P)+ transhydrogenase subunit alpha: pntA (XBW1_2152); proton-translocating NAD(P)+ transhydrogenase subunit beta: pntB (XBW1_2151).
- Nicotinamide D-ribonucleotide => Nicotinate D-ribonucleotide. Nicotinamide D-ribonucleotide + H2O <=> Nicotinate D-ribonucleotide + Ammonia (R02322, EC 3.5.1.42). Catalysed by nicotinamide-nucleotide amidase: XBW1_3648.
- Nicotinamide D-ribonucleotide => Nicotinamide-beta-riboside. Nicotinamide D-ribonucleotide + H2O <=> Nicotinamide-beta-riboside + Orthophosphate (R02323, EC 3.1.3.5). Catalysed by 5'-nucleotidase: XBW1_0999; 5'/3'-nucleotidase: surE; 5'-nucleotidase / UDP-sugar diphosphatase: ushA.
- Nicotinamide-beta-riboside <=> Nicotinamide. Nicotinamide-beta-riboside + Orthophosphate <=> Nicotinamide + alpha-D-Ribose 1-phosphate (R02294, EC 2.4.2.1). Catalysed by purine-nucleoside phosphorylase: punA; purine-nucleoside phosphorylase: deoD.
- Nicotinamide-beta-riboside => Nicotinamide D-ribonucleotide. ATP + Nicotinamide-beta-riboside <=> ADP + Nicotinamide D-ribonucleotide (R02324, EC 2.7.1.22). Catalysed by HTH-type transcriptional regulator, transcriptional repressor of NAD biosynthesis genes: nadR.

[Compounds on the reference map, across all species]
NAD+; NADP+; Pyruvate; Succinate; L-Aspartate; Glycerone phosphate; Fumarate; Nicotinamide; Propanoate; Succinate semialdehyde; Nicotinate; 4-Aminobutanoate; Nicotinamide D-ribonucleotide; Nicotine; Deamino-NAD+; 2,3-Dimethylmaleate; 6-Hydroxynicotinate; (S)-6-Hydroxynicotine; 2,5-Dihydroxypyridine; Nicotinate D-ribonucleotide; 6-Hydroxypseudooxynicotine; Maleic acid; Maleamate; Methylitaconate; 1-Methylnicotinamide; 2-Methyleneglutarate; (R)-6-Hydroxynicotine; 2,6-Dihydroxypyridine; Nicotinamide-beta-riboside; 2,3,6-Trihydroxypyridine; (2R,3S)-2,3-Dimethylmalate; Quinolinate; 6-Oxo-1,4,5,6-tetrahydronicotinate; Nicotinurate; Iminoaspartate; Nicotinate D-ribonucleoside; N1-Methyl-2-pyridone-5-carboxamide; N1-Methyl-4-pyridone-5-carboxamide; 1-Methylpyrrolinium; 2,6-Dihydroxynicotinate; 2,6-Dihydroxypseudooxynicotine; 4-Methylaminobutyrate; 2,6-Dihydroxy-N-methylmyosmine; Blue pigment; 2-Formylglutarate; (R)-Nicotine; (S)-2-(Hydroxymethyl)glutarate; N-Formylmaleamic acid; 4-Oxo-1-(3-pyridyl)-1-butanone; 3-Succinoylpyridine; 6-Hydroxy-3-succinoylpyridine; Pseudooxynicotine; 3,3'-Bipyridine-2,2',5,5',6,6'-hexol; 5-(N-Methyl-4,5-dihydro-1H-pyrrol-2-yl)pyridin-2-ol; N-Methylmyosmine

[Related pathways]
- Citrate cycle (TCA cycle); Alanine, aspartate and glutamate metabolism; Tryptophan metabolism; Pyruvate metabolism; C5-Branched dibasic acid metabolism
